Nicotinate and nicotinamide metabolism - Paraurantiacibacter namhicola
KEGG pathway anh00760
Organism: Paraurantiacibacter namhicola (Prokaryotes > Bacteria > Alphaproteobacteria > Paraurantiacibacter)
The steps and any description are KEGG's general ones. This genome's genes are matched to them by orthology.
Class: Metabolism > Metabolism of cofactors and vitamins

NAD biosynthesis, aspartate => quinolinate => NAD (module M00115, complete in this genome):
1. L-Aspartate => Iminoaspartate. L-Aspartate + Oxygen <=> Iminoaspartate + Hydrogen peroxide (R00481, EC 1.4.3.16). Catalysed by L-aspartate oxidase: nadB (A6F65_00672).
2. Iminoaspartate => Quinolinate. Quinolinate + 2 H2O + Orthophosphate <=> Iminoaspartate + Glycerone phosphate (R04292, EC 2.5.1.72). Catalysed by quinolinate synthase: nadA (A6F65_02462).
3. Quinolinate => Nicotinate D-ribonucleotide. Nicotinate D-ribonucleotide + Diphosphate + CO2 <=> Quinolinate + 5-Phospho-alpha-D-ribose 1-diphosphate (R03348, EC 2.4.2.19). Catalysed by nicotinate-nucleotide pyrophosphorylase (carboxylating): nadC (A6F65_00492).
4. Nicotinate D-ribonucleotide <=> Deamino-NAD+. ATP + Nicotinate D-ribonucleotide <=> Diphosphate + Deamino-NAD+ (R03005, EC 2.7.7.18). Catalysed by nicotinate-nucleotide adenylyltransferase: nadD (A6F65_00385).
5. Deamino-NAD+ => NAD+. ATP + Deamino-NAD+ + L-Glutamine + H2O <=> AMP + Diphosphate + NAD+ + L-Glutamate (R00257, EC 6.3.5.1). Catalysed by NAD+ synthase (glutamine-hydrolysing): nadE (A6F65_01377).

Further reactions:
  Maleamate => Maleic acid. Maleic acid + Ammonia <=> Maleamate + H2O (R03540, EC 3.5.1.107). Catalysed by maleamate amidohydrolase: nicF (A6F65_00059).
  Succinate semialdehyde => Succinate. Succinate semialdehyde + NAD+ + H2O <=> Succinate + NADH + H+ (R00713, EC 1.2.1.16). Catalysed by succinate-semialdehyde dehydrogenase / glutarate-semialdehyde dehydrogenase: gabD_2 (A6F65_02479).
  Succinate semialdehyde => Succinate. Succinate semialdehyde + NADP+ + H2O <=> Succinate + NADPH + H+ (R00714, EC 1.2.1.16, 1.2.1.79). Catalysed by succinate-semialdehyde dehydrogenase / glutarate-semialdehyde dehydrogenase: gabD_2.
  Nicotinate D-ribonucleotide => Nicotinate D-ribonucleoside. Nicotinate D-ribonucleotide + H2O <=> Nicotinate D-ribonucleoside + Orthophosphate (R03346, EC 3.1.3.5). Catalysed by 5'/3'-nucleotidase: surE (A6F65_02437).
  Deamino-NAD+ => Nicotinate D-ribonucleotide. Deamino-NAD+ + H2O <=> AMP + Nicotinate D-ribonucleotide (R03004, EC 3.6.1.9). Catalysed by nucleoside triphosphate diphosphatase: mazG (A6F65_01663).
  NAD+ => Nicotinamide D-ribonucleotide. NAD+ + H2O <=> AMP + Nicotinamide D-ribonucleotide (R00103, EC 3.6.1.9). Catalysed by nucleoside triphosphate diphosphatase: mazG.
  Nicotinamide D-ribonucleotide <=> NAD+. ATP + Nicotinamide D-ribonucleotide <=> Diphosphate + NAD+ (R00137, EC 2.7.7.18). Catalysed by nicotinate-nucleotide adenylyltransferase: nadD.
  NAD+ => NADP+. ATP + NAD+ <=> ADP + NADP+ (R00104, EC 2.7.1.23). Catalysed by NAD+ kinase: ppnK (A6F65_01873).
  NAD+ => Nicotinamide. NAD+ + Histone N6-acetyl-L-lysine + H2O <=> Nicotinamide + Histone-L-lysine + O-Acetyl-ADP-ribose + H+ (R10633, EC 2.3.1.286). Catalysed by NAD-dependent protein deacetylase/lipoamidase: cobB (A6F65_00005).
  NAD+ => Nicotinamide. NAD+ + Protein N6-acetyl-L-lysine + H2O <=> Nicotinamide + Protein lysine + O-Acetyl-ADP-ribose + H+ (R10634, EC 2.3.1.286). Catalysed by NAD-dependent protein deacetylase/lipoamidase: cobB.
  NAD+ <=> NADP+. NADPH + NAD+ + H+ <=> NADP+ + NADH + H+ (R13176, EC 7.1.1.1). Catalysed by proton-translocating NAD(P)+ transhydrogenase subunit alpha: pntAA (A6F65_01207), pntA (A6F65_01209); proton-translocating NAD(P)+ transhydrogenase subunit beta: pntB (A6F65_01210).
  Nicotinamide D-ribonucleotide => Nicotinate D-ribonucleotide. Nicotinamide D-ribonucleotide + H2O <=> Nicotinate D-ribonucleotide + Ammonia (R02322, EC 3.5.1.42). Catalysed by nicotinamide-nucleotide amidase: pncC (A6F65_01653).
  Nicotinamide D-ribonucleotide => Nicotinamide-beta-riboside. Nicotinamide D-ribonucleotide + H2O <=> Nicotinamide-beta-riboside + Orthophosphate (R02323, EC 3.1.3.5). Catalysed by 5'/3'-nucleotidase: surE.

Modules complete in this genome:
  NAD biosynthesis, aspartate => quinolinate => NAD (M00115)
